EMBL GEMs Parageobacillus caldoxylosilyticus NBRC 107762: Lipids
Organism: Parageobacillus caldoxylosilyticus NBRC 107762
6 reactions and 7 genes.
The model file names no subsystems; reactions are grouped by the subsystem or pathway that their identifiers have in BiGG, VMH, KEGG or MetaCyc, so a group may be only a fragment of its pathway.

reaction | equation | compartment | EC | gene rule | PMID
ACACT5r_1: Acetyl CoA C acyltransferase  decanoyl CoA | Acetyl-CoA + Decanoyl CoA ⇌ 3-Oxododecanoyl-CoA + CoA | cytosol | 2.3.1.16 | BV455_RS11415 [WP_042409064_1] | -
ACACT6r_1: Acetyl CoA C acyltransferase  dodecanoyl CoA | Acetyl-CoA + Dodecanoyl CoA n C120CoA ⇌ 3-Oxotetradecanoyl-CoA + CoA | cytosol | - | BV455_RS11415 [WP_042409064_1] | -
ACOAD20: Acyl CoA dehydrogenase  2 methylbutnoyl CoA | O2 + 2 2-Methylbutanoyl-CoA → 2 H2O + 2 Trans-2-Methylbut-2-enoyl-CoA | cytosol | 1.3.99.2 | BV455_RS18750 [WP_017434068_1] or BV455_RS00535 [WP_017437438_1] or WP_042409063.1 | -
ACOAD4_1: Acyl CoA dehydrogenase  decanoyl CoA | NAD+ + Decanoyl CoA ⇌ Trans-Dec-2-enoyl-CoA + H+ + NADH | cytosol | 1.1.1, 1.3.99.3 | BV455_RS09390 [WP_017436907_1] or WP_017436908.1 | -
ACOAD5_1: Acyl CoA dehydrogenase  dodecanoyl CoA | NAD+ + Dodecanoyl CoA n C120CoA ⇌ H+ + NADH + Trans Dodec 2 enoyl CoA | cytosol | - | BV455_RS09390 [WP_017436907_1] or WP_017436908.1 | -
HACOADr: 3 hydroxyacyl CoA dehydrogenase | NAD+ + 3-Hydroxy-2-methylpropanoate → H+ + NADH + S Methylmalonate semialdehyde | cytosol | - | WP_042409065.1 | -

Genes: BV455_RS11415, BV455_RS18750, BV455_RS00535, WP_042409063.1, BV455_RS09390, WP_017436908.1, WP_042409065.1